Organism: Homo sapiens
Category: Metabolite Pathway / Drug Action

## Reactions among these elements
1. Angiotensin I => Angiotensin II; enzyme: Angiotensin-converting enzyme (ACE), Chymase (CMA1), Cathepsin G (CTSG)

## Proteins
Type-1 angiotensin II receptor (AGTR1, P30556); Excitatory amino acid transporter 3 (SLC1A1, P43005); Cathepsin G (CTSG, P08311); Chymase (CMA1, P23946); Angiotensinogen (AGT, P01019); Renin (REN, P00797); Angiotensin-converting enzyme (ACE, P12821); Transporter

## Genes in the diagram
GRIN2A

## Compounds and other labels in the diagram
Activation; Aldosterone; Angiotensin I; Angiotensin II; Benazepril; Candesartan; Chloride ion; Hydrogen Ion; Inhibition; L-Glutamic acid; Liver; Sodium; Vasopressin; Water; Zinc (II) ion

## Description
Candesartan is angiotensin receptor blocker (ARB) which block the action of angiotensin II by binding to the type 1 angiotensin II receptor. Angiotensin II is a critical circulating peptide hormone that has powerful vasoconstrictive effects and increases blood pressure. Candesartan is used to treat hypertension as it reduces blood pressure. Angiotensin has many vasoconstrictive effects by binding to angiotensin II type 1 receptors (AT1) in blood vessels, kidneys, hypothalamus, and posterior pituitary. In blood vessels AT1 receptors cause vasoconstriction in the tunica media layer of smooth muscle surrounding blood vessels increasing blood pressure. Blocking this AT1 receptor lowers the constriction of these blood vessels. AT1 receptors in the kidney are responsible for the production of aldosterone which increases salt and water retention which increases blood volume. Blocking AT1 receptors reduces aldosterone production allowing water retention to not increase. AT1 receptors in the hypothalamus are on astrocytes which inhibit the excitatory amino acid transporter 3 from up-taking glutamate back into astrocytes. Glutamate is responsible for the activation of NMDA receptors on paraventricular nucleus neurons (PVN neurons) that lead to thirst sensation. Since AT1 receptors are blocked, the inhibition of the uptake transporter is not limited decreasing the amount of glutamate activating NMDA on PVN neurons that makes the individual crave drinking less. This lowers the blood volume as well. Lastly, the AT1 receptors on posterior pituitary gland are responsible for the release of vasopressin. Vasopressin is an anti-diuretic hormone that cases water reabsorption in the kidney as well as causing smooth muscle contraction in blood vessels increasing blood pressure. Lowering angiotensin II action on activating vasopressin release inhibits blood pressure from increasing. All these effects of candesartan contribute to an overall lowered blood pressure. The most common side effects of taking candesartan are symptomatic hypotension, abnormal renal function, and hyperkalemia. Other reported side effects include headache, back pain, angioedema, and upper respiratory tract infections, but these are very rare clinically.

## References
PMID 30137786, PMID 1649623, PMID 10769174, PMID 10969042, PMID 3304423, PMID 2569462, PMID 15489334, PMID 6089875, PMID 2924688, PMID 1692023

Pathway: Candesartan Action Pathway (New) (SMP0124964, PW126471)